A KEGG organism pathway
Organism: Xiphias gladius (swordfish) (Eukaryotes > Animals > Fishes > other Teleostei)
The steps and any description are KEGG's general ones. This genome's genes are matched to them by orthology.

## Reaction sequence 1
Step 1: Propanoyl-CoA => (S)-Methylmalonyl-CoA. ATP + Propanoyl-CoA + HCO3- <=> ADP + Orthophosphate + (S)-Methylmalonyl-CoA (R01859, EC 6.4.1.3). Catalysed by propionyl-CoA carboxylase alpha subunit: pcca (120796460); propionyl-CoA carboxylase beta subunit: pccb (120795060).
Step 2: (S)-Methylmalonyl-CoA <=> (R)-Methylmalonyl-CoA. (R)-Methylmalonyl-CoA <=> (S)-Methylmalonyl-CoA (R02765, EC 5.1.99.1). Catalysed by methylmalonyl-CoA/ethylmalonyl-CoA epimerase: mcee (120793166).
Step 3: (R)-Methylmalonyl-CoA <=> Succinyl-CoA (R00833, EC 5.4.99.2). Catalysed by methylmalonyl-CoA mutase: mut (120788928).

## Reaction sequence 2 (genes listed for only part of it)
Step 1: Propanoyl-CoA <=> Propenoyl-CoA. Electron-transferring flavoprotein + Propanoyl-CoA <=> Reduced electron-transferring flavoprotein + Propenoyl-CoA (R04432, EC 1.3.8.1). Catalysed by butyryl-CoA dehydrogenase: acads (120806052). Alternatively: Propanoyl-CoA + Oxygen <=> Propenoyl-CoA + Hydrogen peroxide (R12356, EC 1.3.3.6). Catalysed by acyl-CoA oxidase: acox3 (120797413).
Step 2: Propenoyl-CoA <=> 3-Hydroxypropionyl-CoA. 3-Hydroxypropionyl-CoA <=> Propenoyl-CoA + H2O (R03045, EC 4.2.1.17). Catalysed by enoyl-CoA hydratase: echs1 (120796081); enoyl-CoA hydratase / 3-hydroxyacyl-CoA dehydrogenase / 3,2-trans-enoyl-CoA isomerase: ehhadh (120802001); enoyl-CoA hydratase / long-chain 3-hydroxyacyl-CoA dehydrogenase: hadhab (120795237).
Step 3: 3-Hydroxypropionyl-CoA => 3-Hydroxypropanoate. 3-Hydroxypropanoate + CoA <=> 3-Hydroxypropionyl-CoA + H2O (R03158, EC 3.1.2.4). Catalysed by 3-hydroxyisobutyryl-CoA hydrolase: hibch (120801068).
Step 4: 3-Hydroxypropanoate <=> 3-Oxopropanoate. Reaction R01608. No gene is listed for this step.
Step 5: 3-Oxopropanoate => Acetyl-CoA. 3-Oxopropanoate + CoA + NAD+ <=> Acetyl-CoA + CO2 + NADH + H+ (R00705, EC 1.2.1.18, 1.2.1.27). Catalysed by malonate-semialdehyde dehydrogenase (acetylating) / methylmalonate-semialdehyde dehydrogenase: 120789244, aldh6a1 (120795138). Alternatively: 3-Oxopropanoate + CoA + NADP+ <=> Acetyl-CoA + CO2 + NADPH + H+ (R00706, EC 1.2.1.18). Catalysed by malonate-semialdehyde dehydrogenase (acetylating) / methylmalonate-semialdehyde dehydrogenase: 120789244, aldh6a1.

## Further reactions
  Propanoyl-CoA <=> Propionyladenylate. Propionyladenylate + CoA <=> AMP + Propanoyl-CoA (R00926, EC 6.2.1.1, 6.2.1.17). Catalysed by acetyl-CoA synthetase: 120788778, acss1 (120796268), acss2l (120799111), acss2 (120803382); propionyl-CoA synthetase: acss3 (120800024).
  Propionyladenylate <=> Propanoate. ATP + Propanoate <=> Diphosphate + Propionyladenylate (R01354, EC 6.2.1.1, 6.2.1.17). Catalysed by acetyl-CoA synthetase: 120788778, acss1, acss2l, acss2; propionyl-CoA synthetase: acss3.
  Thiamin diphosphate + 2-Oxobutanoate => 2-(alpha-Hydroxypropyl)thiamine diphosphate. 2-Oxobutanoate + Thiamin diphosphate <=> 2-(alpha-Hydroxypropyl)thiamine diphosphate + CO2 (R10996, EC 1.2.4.4). Catalysed by 2-oxoisovalerate dehydrogenase E1 component subunit alpha: bckdha (120791695); 2-oxoisovalerate dehydrogenase E1 component subunit beta: bckdhb (120784543).
  2-(alpha-Hydroxypropyl)thiamine diphosphate + Enzyme N6-(lipoyl)lysine <=> Enzyme N6-(S-propyldihydrolipoyl)lysine + Thiamin diphosphate (R10997, EC 1.2.4.4). Catalysed by 2-oxoisovalerate dehydrogenase E1 component subunit alpha: bckdha; 2-oxoisovalerate dehydrogenase E1 component subunit beta: bckdhb.
  Enzyme N6-(S-propyldihydrolipoyl)lysine => Enzyme N6-(dihydrolipoyl)lysine + Propanoyl-CoA. Propanoyl-CoA + Enzyme N6-(dihydrolipoyl)lysine <=> CoA + Enzyme N6-(S-propyldihydrolipoyl)lysine (R10998, EC 2.3.1.168). Catalysed by 2-oxoisovalerate dehydrogenase E2 component (dihydrolipoyl transacylase): dbt (120790946).
  Enzyme N6-(dihydrolipoyl)lysine => Enzyme N6-(lipoyl)lysine. Enzyme N6-(dihydrolipoyl)lysine + NAD+ <=> Enzyme N6-(lipoyl)lysine + NADH + H+ (R07618, EC 1.8.1.4). Catalysed by dihydrolipoyl dehydrogenase: dldh (120793424).
  beta-Alanine <=> 3-Oxopropanoate. beta-Alanine + 2-Oxoglutarate <=> 3-Oxopropanoate + L-Glutamate (R00908, EC 2.6.1.19). Catalysed by 4-aminobutyrate aminotransferase / (S)-3-amino-2-methylpropionate transaminase: abat (120783721).
  Acetyl-CoA => Malonyl-CoA. ATP + Acetyl-CoA + HCO3- <=> ADP + Orthophosphate + Malonyl-CoA (R00742, EC 6.4.1.2). Catalysed by acetyl-CoA carboxylase / biotin carboxylase 2: acacb (120805566); acetyl-CoA carboxylase / biotin carboxylase 1: acaca (120803001).
  Malonyl-CoA => Acetyl-CoA. Malonyl-CoA <=> Acetyl-CoA + CO2 (R00233, EC 4.1.1.9). Catalysed by malonyl-CoA decarboxylase: mlycd (120793651).
  (S)-Methylmalonyl-CoA => Propanoyl-CoA. (S)-Methylmalonyl-CoA <=> Propanoyl-CoA + CO2 (R00923, EC 4.1.1.-). Catalysed by ethylmalonyl-CoA/methylmalonyl-CoA decarboxylase: echdc1 (120783598).
  (S)-Methylmalonate semialdehyde => Propanoyl-CoA. (S)-Methylmalonate semialdehyde + CoA + NAD+ <=> Propanoyl-CoA + CO2 + NADH + H+ (R00935, EC 1.2.1.27). Catalysed by malonate-semialdehyde dehydrogenase (acetylating) / methylmalonate-semialdehyde dehydrogenase: 120789244, aldh6a1.
  Succinate <=> Succinyl-CoA. GTP + Succinate + CoA <=> GDP + Orthophosphate + Succinyl-CoA (R00432, EC 6.2.1.4). Catalysed by succinyl-CoA synthetase alpha subunit: suclg1 (120800246); succinyl-CoA synthetase beta subunit: suclg2 (120783074), sucla2 (120801836).
  2-Hydroxybutanoic acid <=> 2-Oxobutanoate. 2-Hydroxybutanoic acid + NAD+ <=> 2-Oxobutanoate + NADH + H+ (R01000, EC 1.1.1.27). Catalysed by L-lactate dehydrogenase: ldha (120793235), ldhbb (120793776), ldhba (120797685).

## Compounds on the reference map, across all species
Acetyl-CoA; Oxaloacetate; Succinate; Thiamin diphosphate; Malonyl-CoA; Succinyl-CoA; beta-Alanine; Propanoyl-CoA; 2-Oxobutanoate; Glycerone phosphate; Propanoate; (S)-Lactate; 3-Oxopropanoate; (S)-Lactaldehyde; Propanal; Acrylic acid; Methylglyoxal; Propane-1,2-diol; (S)-Methylmalonyl-CoA; Propynoate; Lactoyl-CoA; Propenoyl-CoA; 3-Hydroxypropanoate; (R)-Methylmalonyl-CoA; Methylmalonate; 2-Methylcitrate; beta-Alanyl-CoA; Propanoyl phosphate; (Z)-But-2-ene-1,2,3-tricarboxylate; (2S,3R)-3-Hydroxybutane-1,2,3-tricarboxylate; Hydroxyacetone; 3-Hydroxypropionyl-CoA; Propane-1-ol; Propionyladenylate; 2-Hydroxybutanoic acid; 3-Oxopropionyl-CoA; (S)-Methylmalonate semialdehyde; Enzyme N6-(lipoyl)lysine; Enzyme N6-(dihydrolipoyl)lysine; 2-(alpha-Hydroxypropyl)thiamine diphosphate; Enzyme N6-(S-propyldihydrolipoyl)lysine; 2-Methyl-trans-aconitate

Name of this pathway: Propanoate metabolism - Xiphias gladius (swordfish)
KEGG pathway xgl00640
Class: Metabolism > Carbohydrate metabolism

## Modules complete in this genome
  Propanoyl-CoA metabolism, propanoyl-CoA => succinyl-CoA (M00741)

## Related pathways
  Glycolysis / Gluconeogenesis; Citrate cycle (TCA cycle); Glycine, serine and threonine metabolism; Cysteine and methionine metabolism; Valine, leucine and isoleucine degradation; beta-Alanine metabolism; Pyruvate metabolism; Pantothenate and CoA biosynthesis
